Thiamine diphosphate biosynthesis in Sphaerobacter thermophilus DSM 20745

Class: Cofactor biosynthesis. Proteins placed by automatic annotation (unreviewed entries).

Sub-pathway: thiamine phosphate from 4-amino-2-methyl-5-diphosphomethylpyrimidine and 4-methyl-5-(2-phosphoethyl)-thiazole
Step 1 of 1: thiamine phosphate synthase (EC 2.5.1.3). Genes: thiE (Sthe_1494, D1C3W2)
  4-methyl-5-(2-phosphooxyethyl)-thiazole + 4-amino-2-methyl-5-(diphosphooxymethyl)pyrimidine + H(+) = thiamine phosphate + diphosphate [RHEA:22328]
  2-(2-carboxy-4-methylthiazol-5-yl)ethyl phosphate + 4-amino-2-methyl-5-(diphosphooxymethyl)pyrimidine + 2 H(+) = thiamine phosphate + CO2 + diphosphate [RHEA:47848]
  2-[(2R,5Z)-2-carboxy-4-methylthiazol-5(2H)-ylidene]ethyl phosphate + 4-amino-2-methyl-5-(diphosphooxymethyl)pyrimidine + 2 H(+) = thiamine phosphate + CO2 + diphosphate [RHEA:47844]
Step 1 of 1: thiamine phosphate synthase (EC 2.5.1.3). Genes: thiE (Sthe_1493, D1C3W1)
  2-(2-carboxy-4-methylthiazol-5-yl)ethyl phosphate + 4-amino-2-methyl-5-(diphosphooxymethyl)pyrimidine + 2 H(+) = thiamine phosphate + CO2 + diphosphate [RHEA:47848]
  2-[(2R,5Z)-2-carboxy-4-methylthiazol-5(2H)-ylidene]ethyl phosphate + 4-amino-2-methyl-5-(diphosphooxymethyl)pyrimidine + 2 H(+) = thiamine phosphate + CO2 + diphosphate [RHEA:47844]
  4-methyl-5-(2-phosphooxyethyl)-thiazole + 4-amino-2-methyl-5-(diphosphooxymethyl)pyrimidine + H(+) = thiamine phosphate + diphosphate [RHEA:22328]

Sub-pathway: thiamine diphosphate from thiamine phosphate
Step 1 of 1: thiamine-phosphate kinase (EC 2.7.4.16). Genes: thiL (Sthe_0905, D1C275)
  thiamine phosphate + ATP = thiamine diphosphate + ADP [RHEA:15913]

Not placed at a step:
Member: tRNA uracil 4-sulfurtransferase (EC 2.8.1.4). Genes: thiI (Sthe_2676, D1C8E7)
  [ThiI sulfur-carrier protein]-S-sulfanyl-L-cysteine + a uridine in tRNA + 2 reduced [2Fe-2S]-[ferredoxin] + ATP + H(+) = [ThiI sulfur-carrier protein]-L-cysteine + a 4-thiouridine in tRNA + 2 oxidized [2Fe-2S]-[ferredoxin] + AMP + diphosphate [RHEA:24176]
  [ThiS sulfur-carrier protein]-C-terminal Gly-Gly-AMP + S-sulfanyl-L-cysteinyl-[cysteine desulfurase] + AH2 = [ThiS sulfur-carrier protein]-C-terminal-Gly-aminoethanethioate + L-cysteinyl-[cysteine desulfurase] + A + AMP + 2 H(+) [RHEA:43340]
Member: thiazole synthase (EC 2.8.1.10). Genes: thiG (Sthe_1495, D1C3W3)
  [ThiS sulfur-carrier protein]-C-terminal-Gly-aminoethanethioate + 2-iminoacetate + 1-deoxy-D-xylulose 5-phosphate = [ThiS sulfur-carrier protein]-C-terminal Gly-Gly + 2-[(2R,5Z)-2-carboxy-4-methylthiazol-5(2H)-ylidene]ethyl phosphate + 2 H2O + H(+) [RHEA:26297]
Member: aminopyrimidine aminohydrolase (EC 3.5.99.2). Genes: Sthe_3424 (D1CAI0)
  4-amino-5-aminomethyl-2-methylpyrimidine + H2O = 4-amino-5-hydroxymethyl-2-methylpyrimidine + NH4(+) [RHEA:31799]
  thiamine + H2O = 5-(2-hydroxyethyl)-4-methylthiazole + 4-amino-5-hydroxymethyl-2-methylpyrimidine + H(+) [RHEA:17509]
Other members. Genes: Sthe_2313 (D1C788)
